(R)-pantothenate biosynthesis in Microbotryum intermedium

Class: Cofactor biosynthesis. Proteins placed by automatic annotation (unreviewed entries).

Sub-pathway: (R)-pantoate from 3-methyl-2-oxobutanoate
Step 1 of 2: 3-methyl-2-oxobutanoate hydroxymethyltransferase (EC 2.1.2.11). Genes: BQ2448_3710 (A0A238FID4)
  (6R)-5,10-methylene-5,6,7,8-tetrahydrofolate + 3-methyl-2-oxobutanoate + H2O = 2-dehydropantoate + (6S)-5,6,7,8-tetrahydrofolate [RHEA:11824]

Sub-pathway: (R)-pantothenate from (R)-pantoate and beta-alanine
Step 1 of 1: pantoate--beta-alanine ligase (AMP-forming) (EC 6.3.2.1). Genes: BQ2448_7162 (A0A238FJ18)
  (R)-pantoate + beta-alanine + ATP = (R)-pantothenate + AMP + diphosphate + H(+) [RHEA:10912]
